Organism: Alteripontixanthobacter maritimus. Proteins placed by automatic annotation (unreviewed entries).

Sub-pathway: pyridoxine 5'-phosphate from D-erythrose 4-phosphate
Step 4 of 5: 4-hydroxythreonine-4-phosphate dehydrogenase (EC 1.1.1.262). Genes: pdxA (HME9302_00715, A0A369Q7M2)
  4-(phosphooxy)-L-threonine + NAD(+) = 3-amino-2-oxopropyl phosphate + CO2 + NADH [RHEA:32275]
Step 5 of 5: pyridoxine 5'-phosphate synthase (EC 2.6.99.2). Genes: pdxJ (HME9302_01642, A0A369QA60)
  3-amino-2-oxopropyl phosphate + 1-deoxy-D-xylulose 5-phosphate = pyridoxine 5'-phosphate + phosphate + 2 H2O + H(+) [RHEA:15265]

Pathway: pyridoxine 5'-phosphate biosynthesis (cofactor biosynthesis) in Alteripontixanthobacter maritimus.
